MapMan bin: Cell wall organisation > callose > regulatory beta-1,3 glucanase (BG_ppap)
Species: Solanum tuberosum
Database: MapMan bin assignment (PLAZA 5.0)
Identifier: 21.7.3
Parent bin: Cell wall organisation > callose

Genes assigned to this bin (2):
- PGSC0003DMG400005021
- PGSC0003DMG400012112
